EMBL GEMs Clostridium josui JCM 17888: Oxidative Phosphorylation
Organism: Clostridium josui JCM 17888
5 reactions and 4 genes.
The model file names no subsystems; reactions are grouped by the subsystem or pathway that their identifiers have in BiGG, VMH, KEGG or MetaCyc, so a group may be only a fragment of its pathway.

1. Calcium transport via ABC system, EC 3.6.3.8
   ATP [cytosol] + H2O [cytosol] + Calcium [extracellular space] -> ADP [cytosol] + Calcium [cytosol] + H+ [cytosol] + Phosphate [cytosol]
   Genes: WP_024831853.1

2. L-Lactate dehydrogenase (ubiquinone), EC 1.1.2.3
   L-Lactate + Ubiquinone-8 -> Pyruvate + Ubiquinol-8  (cytosol)
   Genes: WP_024833493.1

3. NADH dehydrogenase (menaquinone-8 & 0 protons)
   H+ + Menaquinone 8 + NADH -> Menaquinol 8 + NAD+  (cytosol)
   Genes: WP_024834060.1

4. NADPH Quinone Reductase (Menaquinone-8)
   H+ + Menaquinone 8 + NADPH -> Menaquinol 8 + NADP+  (cytosol)
   Genes: WP_024834060.1

5. Thioredoxin reductase (NADPH), EC 1.8.1.9
   H+ + NADPH + Oxidized thioredoxin -> NADP+ + Reduced thioredoxin  (cytosol)
   Genes: WP_024834290.1